A KEGG organism pathway
Organism: Apis cerana (Asiatic honeybee) (Eukaryotes > Animals > Insects > Hymenoptera)
Derived from the reference map by orthology, which does not show that the pathway is active here.

Reaction sequence 1
1. C22970 => C22971. C22970 + H2O <=> C22971 + Hexadecanoic acid (R13398, EC 3.-.-.-). Catalysed by GPI inositol-deacylase: PGAP1 (107998595).
2. C22971 => C22963. C22971 + H2O <=> C22963 + Ethanolamine phosphate (R13399, EC 3.1.-.-). Catalysed by ethanolamine phosphate phosphodiesterase: PGAP5 (107995042), Mppe (108003284).
3. C22963 => C22964. C22963 + H2O <=> C22964 + Unsaturated fatty acid (R13394, EC 3.1.1.-). Catalysed by post-GPI attachment to proteins factor 3: PGAP3 (107998896).
4. C22964 => C22965. C22964 + Stearoyl-CoA <=> C22965 + CoA (R13396, EC 2.3.1.-). Catalysed by post-GPI attachment to proteins factor 2: 107994810, 108002327.

Reaction sequence 2
1. 1-Phosphatidyl-D-myo-inositol => (GlcNAc)1 (Ino-P)1. UDP-N-acetyl-D-glucosamine + 1-Phosphatidyl-D-myo-inositol <=> UDP + G00143 (R05916, EC 2.4.1.198). Catalysed by phosphatidylinositol N-acetylglucosaminyltransferase subunit A: PIG-A (107996472); phosphatidylinositol N-acetylglucosaminyltransferase subunit C: PIG-C (107995930); phosphatidylinositol N-acetylglucosaminyltransferase subunit Q: PIG-Q (107998736); phosphatidylinositol N-acetylglucosaminyltransferase subunit P: 107998349, PIG-P (107992401).
2. (GlcNAc)1 (Ino-P)1 => (GlcN)1 (Ino-P)1. G00143 + H2O <=> G00144 + Acetate (R05917, EC 3.5.1.89). Catalysed by N-acetylglucosaminylphosphatidylinositol deacetylase: PIG-L (108002720).
3. (GlcN)1 (Ino-P)1 => (GlcN)1 (Ino(acyl)-P)1. G00144 + Palmitoyl-CoA <=> G00145 + CoA (R05918, EC 2.3.-.-). Catalysed by glucosaminylphosphatidylinositol acyltransferase: 107996220.
4. (GlcN)1 (Ino(acyl)-P)1 => (GlcN)1 (Ino(acyl)-P)1 (Man)1. Dolichyl phosphate D-mannose + G00145 <=> Dolichyl phosphate + G00146 (R05919, EC 2.4.1.-). Catalysed by GPI mannosyltransferase 1 subunit M: 108002813; GPI mannosyltransferase 1 subunit X: 107999974.
5. (GlcN)1 (Ino(acyl)-P)1 (Man)1 <=> (GlcN)1 (Ino(acyl)-P)1 (Man)2. G00146 + Dolichyl phosphate D-mannose <=> G13128 + Dolichyl phosphate (R12350, EC 2.4.1.-). Catalysed by GPI mannosyltransferase 2: PIG-V (107993641).
6. (GlcN)1 (Ino(acyl)-P)1 (Man)2 <=> (GlcN)1 (Ino(acyl)-P)1 (Man)2 (EtN)1 (P)1. G13128 + Phosphatidylethanolamine <=> G00148 + 1,2-Diacyl-sn-glycerol (R12351, EC 2.7.-.-). Catalysed by GPI ethanolamine phosphate transferase 1: 107994405.
7. (GlcN)1 (Ino(acyl)-P)1 (Man)2 (EtN)1 (P)1 => (GlcN)1 (Ino(acyl)-P)1 (Man)3 (EtN)1 (P)1. Dolichyl phosphate D-mannose + G00148 <=> Dolichyl phosphate + G00149 (R05922, EC 2.4.1.-). Catalysed by GPI mannosyltransferase 3: PIG-B (108003396).
8. (GlcN)1 (Ino(acyl)-P)1 (Man)3 (EtN)1 (P)1 => (GlcN)1 (Ino(acyl)-P)1 (Man)3 (EtN)2 (P)2. Phosphatidylethanolamine + G00149 <=> 1,2-Diacyl-sn-glycerol + G13044 (R08107, EC 2.7.-.-). Catalysed by GPI ethanolamine phosphate transferase 2/3 subunit F: PIG-F (108003612); GPI ethanolamine phosphate transferase 3 subunit O: PIG-O (108001845).
9. (GlcN)1 (Ino(acyl)-P)1 (Man)3 (EtN)2 (P)2 => (GlcN)1 (Ino(acyl)-P)1 (Man)3 (EtN)3 (P)3. Phosphatidylethanolamine + G13044 <=> 1,2-Diacyl-sn-glycerol + G13152 (R12702, EC 2.7.-.-). Catalysed by GPI ethanolamine phosphate transferase 2/3 subunit F: PIG-F; ethanolamine phosphate transferase 2 subunit G: PIG-G (108000645).

Further reactions
* Dolichyl phosphate D-mannose + (GlcN)1 (Ino(acyl)-P)1 (Man)3 (EtN)1 (P)1 => (GlcN)1 (Ino(acyl)-P)1 (Man)4 (EtN)1 (P)1. Dolichyl phosphate D-mannose + G00149 <=> Dolichyl phosphate + G00140 (R07129, EC 2.4.1.-). Catalysed by GPI mannosyltransferase 4: PIG-Z (108001324).
* (GlcN)1 (Ino(acyl)-P)1 (Man)4 (EtN)1 (P)1 + Phosphatidylethanolamine => (GlcN)1 (Ino(acyl)-P)1 (Man)4 (EtN)2 (P)2. Phosphatidylethanolamine + G00140 <=> 1,2-Diacyl-sn-glycerol + G00141 (R05923, EC 2.7.-.-). Catalysed by GPI ethanolamine phosphate transferase 2/3 subunit F: PIG-F; GPI ethanolamine phosphate transferase 3 subunit O: PIG-O.
* (GlcN)1 (Ino(acyl)-P)1 (Man)4 (EtN)2 (P)2 + Phosphatidylethanolamine => (GlcN)1 (Ino(acyl)-P)1 (Man)4 (EtN)3 (P)3. Phosphatidylethanolamine + G00141 <=> 1,2-Diacyl-sn-glycerol + G00151 (R05924, EC 2.7.-.-). Catalysed by GPI ethanolamine phosphate transferase 2/3 subunit F: PIG-F; ethanolamine phosphate transferase 2 subunit G: PIG-G.
* C22972 => Hexadecanoic acid + C22966. C22972 + H2O <=> C22966 + Hexadecanoic acid (R12687, EC 3.-.-.-). Catalysed by GPI inositol-deacylase: PGAP1.

Other genes on the map
* GAA1 (108003010): glycosylphosphatidylinositol anchor attachment 1 protein [K05289]
* 108001300: putative GPI-anchor transamidase [K05290]
* PIG-S (108004157): GPI transamidase component PIG-S [K05291]
* PIG-T (107992498): GPI transamidase component PIG-T [K05292]
* PIG-U (107995496): phosphatidylinositol glycan anchor biosynthesis class U protein [K05293]

The pathway described above: Glycosylphosphatidylinositol (GPI)-anchor biosynthesis - Apis cerana (Asiatic honeybee)
KEGG pathway acer00563
Class: Metabolism > Glycan biosynthesis and metabolism

Modules complete in this genome
* GPI-anchor remodeling (M00983)
